MapMan bin: RNA biosynthesis > RNA polymerase II-dependent transcription > transcription initiation > TFIIa basal transcription factor heterodimer > large subunit
Species: Triticum dicoccoides
Database: MapMan bin assignment (PLAZA 5.0)
Identifier: 15.3.3.1.1
Parent bin: RNA biosynthesis > RNA polymerase II-dependent transcription > transcription initiation > TFIIa basal transcription factor heterodimer

Genes assigned to this bin (3):
- TRIDC5BG067220
- TRIDC1AG019390
- LOC119331594 (transcription initiation factor IIA large subunit-like)
